MapMan bin: Protein homeostasis > ubiquitin-proteasome system > membrane-associated protein degradation > ER-associated protein degradation (ERAD) > substrate processing > deubiquinating protease (OTU1)
Species: Petunia axillaris
Database: MapMan bin assignment (PLAZA 5.0)
Identifier: 19.2.4.2.3.3
Parent bin: Protein homeostasis > ubiquitin-proteasome system > membrane-associated protein degradation > ER-associated protein degradation (ERAD) > substrate processing

Genes assigned to this bin (1):
- Peaxi162Scf00128g01757
